Organism: Brachypodium distachyon
Source: MapMan bin assignment (PLAZA 5.0)

Genes assigned to this bin (1):
- LOC100846144 (uncharacterized LOC100846144)

MapMan bin: Protein modification > lipidation > glycophosphatidylinositol (GPI) anchor addition > GPI pre-assembly > GPI N-acetylglucosamine transferase complex > component PIG-Q
Identifier: 18.3.4.1.1.5
Parent bin: Protein modification > lipidation > glycophosphatidylinositol (GPI) anchor addition > GPI pre-assembly > GPI N-acetylglucosamine transferase complex
